A KEGG organism pathway
Organism: Anaeromyxobacter dehalogenans 2CP-1 (Prokaryotes > Bacteria > Myxococcota > Anaeromyxobacter)
Derived from the reference map by orthology, which does not show that the pathway is active here.

Reaction sequence 1:
1) L-Aspartate => 4-Phospho-L-aspartate. ATP + L-Aspartate <=> ADP + 4-Phospho-L-aspartate (R00480, EC 2.7.2.4). Catalysed by aspartate kinase: A2cp1_2115, A2cp1_3729.
2) 4-Phospho-L-aspartate => L-Aspartate 4-semialdehyde. L-Aspartate 4-semialdehyde + Orthophosphate + NADP+ <=> 4-Phospho-L-aspartate + NADPH + H+ (R02291, EC 1.2.1.11). Catalysed by aspartate-semialdehyde dehydrogenase: A2cp1_0411, A2cp1_3718.
3) L-Aspartate 4-semialdehyde <=> L-Homoserine. L-Homoserine + NAD+ <=> L-Aspartate 4-semialdehyde + NADH + H+ (R01773, EC 1.1.1.3). Catalysed by homoserine dehydrogenase: A2cp1_2310, A2cp1_4072. Alternatively: L-Homoserine + NADP+ <=> L-Aspartate 4-semialdehyde + NADPH + H+ (R01775, EC 1.1.1.3). Catalysed by homoserine dehydrogenase: A2cp1_2310, A2cp1_4072.
4) L-Homoserine => O-Phospho-L-homoserine. ATP + L-Homoserine <=> ADP + O-Phospho-L-homoserine (R01771, EC 2.7.1.39). Catalysed by homoserine kinase type II: A2cp1_3476.
5) O-Phospho-L-homoserine => L-Threonine. O-Phospho-L-homoserine + H2O <=> L-Threonine + Orthophosphate (R01466, EC 4.2.3.1). Catalysed by threonine synthase: A2cp1_2214.

Reaction sequence 2:
1) Glycine + Lipoylprotein <=> [Protein]-S8-aminomethyldihydrolipoyllysine + CO2 (R03425, EC 1.4.4.2). Catalysed by glycine cleavage system P protein (glycine dehydrogenase) subunit 1: A2cp1_2716; glycine cleavage system P protein (glycine dehydrogenase) subunit 2: A2cp1_2717.
2) [Protein]-S8-aminomethyldihydrolipoyllysine + Tetrahydrofolate <=> Dihydrolipoylprotein + 5,10-Methylenetetrahydrofolate + Ammonia (R04125, EC 2.1.2.10). Catalysed by glycine cleavage system T protein (aminomethyltransferase): A2cp1_2714.
3) Dihydrolipoylprotein => Lipoylprotein. Dihydrolipoylprotein + NAD+ <=> Lipoylprotein + NADH + H+ (R03815, EC 1.8.1.4). Catalysed by dihydrolipoyl dehydrogenase: A2cp1_2108.
4) From the substrate of step 2: Glycine + Tetrahydrofolate => Ammonia + 5,10-Methylenetetrahydrofolate. Glycine + Tetrahydrofolate + NAD+ <=> 5,10-Methylenetetrahydrofolate + Ammonia + CO2 + NADH + H+ (R01221, EC 1.4.1.27). Catalysed by glycine cleavage system P protein (glycine dehydrogenase) subunit 1: A2cp1_2716; glycine cleavage system P protein (glycine dehydrogenase) subunit 2: A2cp1_2717; dihydrolipoyl dehydrogenase: A2cp1_2108; glycine cleavage system T protein (aminomethyltransferase): A2cp1_2714; glycine cleavage system H protein: A2cp1_1642, A2cp1_1958, A2cp1_1960, A2cp1_2715, A2cp1_4273.

Reaction sequence 3:
1) L-Serine + L-Homocysteine => L-Cystathionine. L-Serine + L-Homocysteine <=> L-Cystathionine + H2O (R01290, EC 4.2.1.22). Catalysed by cystathionine beta-synthase: A2cp1_3442, A2cp1_3846.
2) L-Cystathionine <=> L-Cysteine. L-Cystathionine + H2O <=> L-Cysteine + Ammonia + 2-Oxobutanoate (R01001, EC 4.4.1.1). Catalysed by cystathionine gamma-lyase: A2cp1_3847.

Reaction sequence 4 (genes listed for only part of it):
1) 3-Phospho-D-glycerate <=> 3-Phosphonooxypyruvate. 3-Phospho-D-glycerate + NAD+ <=> 3-Phosphonooxypyruvate + NADH + H+ (R01513, EC 1.1.1.95). Catalysed by D-3-phosphoglycerate dehydrogenase / 2-oxoglutarate reductase: A2cp1_2694, A2cp1_3156.
2) 3-Phosphonooxypyruvate <=> O-Phospho-L-serine. O-Phospho-L-serine + 2-Oxoglutarate <=> 3-Phosphonooxypyruvate + L-Glutamate (R04173, EC 2.6.1.52). Catalysed by phosphoserine aminotransferase: A2cp1_2803.
3) O-Phospho-L-serine => L-Serine. Reaction R00582. No gene is listed for this step.

Further reactions:
* Glycine <=> L-Serine. 5,10-Methylenetetrahydrofolate + Glycine + H2O <=> Tetrahydrofolate + L-Serine (R00945, EC 2.1.2.1). Catalysed by glycine hydroxymethyltransferase: A2cp1_2928.
* L-Serine => Pyruvate. L-Serine <=> Pyruvate + Ammonia (R00220, EC 4.3.1.19). Catalysed by threonine dehydratase: A2cp1_3597.
* L-Threonine <=> Glycine. L-Threonine <=> Glycine + Acetaldehyde (R00751, EC 4.1.2.48). Catalysed by threonine aldolase: A2cp1_1000.
* Glycine <=> L-2-Amino-3-oxobutanoic acid. Acetyl-CoA + Glycine <=> CoA + L-2-Amino-3-oxobutanoic acid (R00371, EC 2.3.1.29). Catalysed by glycine C-acetyltransferase: A2cp1_1863.
* Glycine <=> Glyoxylate. Glycine + 2-Oxoglutarate <=> Glyoxylate + L-Glutamate (R00372, EC 2.6.1.44). Catalysed by alanine-glyoxylate transaminase / serine-glyoxylate transaminase / serine-pyruvate transaminase: A2cp1_3194.
* Glycine <=> L-Allothreonine. L-Allothreonine <=> Glycine + Acetaldehyde (R06171, EC 4.1.2.48). Catalysed by threonine aldolase: A2cp1_1000.
* L-Allothreonine => L-2-Amino-3-oxobutanoic acid. L-Allothreonine + NADP+ <=> L-2-Amino-3-oxobutanoic acid + NADPH + H+ (R10851, EC 1.1.1.381). Catalysed by 3-hydroxy acid dehydrogenase / malonic semialdehyde reductase: A2cp1_1198.
* L-Threonine => 2-Oxobutanoate. L-Threonine <=> 2-Oxobutanoate + Ammonia (R00996, EC 4.3.1.19). Catalysed by threonine dehydratase: A2cp1_3597.
* L-Threonine => L-2-Amino-3-oxobutanoic acid. L-Threonine + NAD+ <=> L-2-Amino-3-oxobutanoic acid + NADH + H+ (R01465, EC 1.1.1.103). Catalysed by threonine 3-dehydrogenase: A2cp1_1862.
* L-Serine <=> Hydroxypyruvate. L-Serine + Pyruvate <=> Hydroxypyruvate + L-Alanine (R00585, EC 2.6.1.51). Catalysed by alanine-glyoxylate transaminase / serine-glyoxylate transaminase / serine-pyruvate transaminase: A2cp1_3194.
* L-Serine <=> Glycine. L-Serine + Glyoxylate <=> Hydroxypyruvate + Glycine (R00588, EC 2.6.1.45). Catalysed by alanine-glyoxylate transaminase / serine-glyoxylate transaminase / serine-pyruvate transaminase: A2cp1_3194.
* L-Serine => L-Cysteine. L-Serine + Hydrogen sulfide <=> L-Cysteine + H2O (R00891, EC 4.2.1.22). Catalysed by cystathionine beta-synthase: A2cp1_3442, A2cp1_3846.
* L-Serine => Phosphatidylserine. CDP-diacylglycerol + L-Serine <=> CMP + Phosphatidylserine (R01800, EC 2.7.8.8). Catalysed by CDP-diacylglycerol---serine O-phosphatidyltransferase: A2cp1_3750.
* L-Serine => L-Tryptophan. L-Serine + Indoleglycerol phosphate <=> L-Tryptophan + D-Glyceraldehyde 3-phosphate + H2O (R02722, EC 4.2.1.20). Catalysed by tryptophan synthase alpha chain: A2cp1_4201; tryptophan synthase beta chain: A2cp1_4200; tryptophan synthase beta chain: A2cp1_3889.
* D-Glycerate => 2-Phospho-D-glycerate. D-Glycerate + ATP <=> 2-Phospho-D-glycerate + ADP (R08572, EC 2.7.1.165). Catalysed by glycerate 2-kinase: A2cp1_4112.
* 2-Phospho-D-glycerate <=> 3-Phospho-D-glycerate (R01518, EC 5.4.2.12). Catalysed by 2,3-bisphosphoglycerate-independent phosphoglycerate mutase: A2cp1_0257, A2cp1_1477.

Name of this pathway: Glycine, serine and threonine metabolism - Anaeromyxobacter dehalogenans 2CP-1
KEGG pathway acp00260
Class: Metabolism > Amino acid metabolism

Modules complete in this genome:
* Cysteine biosynthesis, homocysteine + serine => cysteine (M00338)
* Threonine biosynthesis, aspartate => homoserine => threonine (M00018)
* Glycine cleavage system (M00621)
